Pathway: Valine, leucine and isoleucine degradation - Fictibacillus enclensis
KEGG pathway fec00280
Organism: Fictibacillus enclensis (Prokaryotes > Bacteria > Bacilli > Fictibacillus)
Derived from the reference map by orthology, which does not show that the pathway is active here.
Only part of this genome's gene assignments is listed here.
Class: Metabolism > Amino acid metabolism

Reactions
  L-Leucine <=> 4-Methyl-2-oxopentanoate. L-Leucine + 2-Oxoglutarate <=> 4-Methyl-2-oxopentanoate + L-Glutamate (R01090, EC 2.6.1.42). Catalysed by branched-chain amino acid aminotransferase: ilvE (QNH15_17115).
  4-Methyl-2-oxopentanoate + Thiamin diphosphate => 3-Methyl-1-hydroxybutyl-ThPP. 4-Methyl-2-oxopentanoate + Thiamin diphosphate <=> 3-Methyl-1-hydroxybutyl-ThPP + CO2 (R07601, EC 1.2.4.4). Catalysed by 2-oxoisovalerate dehydrogenase E1 component subunit alpha: QNH15_14945; 2-oxoisovalerate dehydrogenase E1 component subunit beta: QNH15_14940.
  3-Methyl-1-hydroxybutyl-ThPP + Enzyme N6-(lipoyl)lysine <=> [Dihydrolipoyllysine-residue (2-methylpropanoyl)transferase] S-(3-methylbutanoyl)dihydrolipoyllysine + Thiamin diphosphate (R07602, EC 1.2.4.4). Catalysed by 2-oxoisovalerate dehydrogenase E1 component subunit alpha: QNH15_14945; 2-oxoisovalerate dehydrogenase E1 component subunit beta: QNH15_14940.
  Enzyme N6-(dihydrolipoyl)lysine => Enzyme N6-(lipoyl)lysine. Enzyme N6-(dihydrolipoyl)lysine + NAD+ <=> Enzyme N6-(lipoyl)lysine + NADH + H+ (R07618, EC 1.8.1.4). Catalysed by dihydrolipoyl dehydrogenase: lpdA (QNH15_05260), lpdA (QNH15_10330), lpdA (QNH15_13675), lpdA (QNH15_14950).
  3-Methylbutanoyl-CoA => 3-Methylcrotonyl-CoA. 3-Methylbutanoyl-CoA + FAD <=> 3-Methylcrotonyl-CoA + FADH2 (R04095, EC 1.3.8.7). Catalysed by acyl-CoA dehydrogenase: QNH15_12990.
  L-Leucine <=> 4-Methyl-2-oxopentanoate. L-Leucine + H2O + NAD+ <=> 4-Methyl-2-oxopentanoate + Ammonia + NADH + H+ (R01088, EC 1.4.1.9). Catalysed by leucine dehydrogenase: bcd (QNH15_14960).
  3-Methyl-2-oxobutanoic acid + Thiamin diphosphate => 2-Methyl-1-hydroxypropyl-ThPP. 3-Methyl-2-oxobutanoic acid + Thiamin diphosphate <=> 2-Methyl-1-hydroxypropyl-ThPP + CO2 (R07599, EC 1.2.4.4). Catalysed by 2-oxoisovalerate dehydrogenase E1 component subunit alpha: QNH15_14945; 2-oxoisovalerate dehydrogenase E1 component subunit beta: QNH15_14940.
  2-Methyl-1-hydroxypropyl-ThPP + Enzyme N6-(lipoyl)lysine <=> [Dihydrolipoyllysine-residue (2-methylpropanoyl)transferase] S-(2-methylpropanoyl)dihydrolipoyllysine + Thiamin diphosphate (R07600, EC 1.2.4.4). Catalysed by 2-oxoisovalerate dehydrogenase E1 component subunit alpha: QNH15_14945; 2-oxoisovalerate dehydrogenase E1 component subunit beta: QNH15_14940.
  (S)-3-Methyl-2-oxopentanoic acid + Thiamin diphosphate => 2-Methyl-1-hydroxybutyl-ThPP. (S)-3-Methyl-2-oxopentanoic acid + Thiamin diphosphate <=> 2-Methyl-1-hydroxybutyl-ThPP + CO2 (R07603, EC 1.2.4.4). Catalysed by 2-oxoisovalerate dehydrogenase E1 component subunit alpha: QNH15_14945; 2-oxoisovalerate dehydrogenase E1 component subunit beta: QNH15_14940.
  Enzyme N6-(lipoyl)lysine + 2-Methyl-1-hydroxybutyl-ThPP => [Dihydrolipoyllysine-residue (2-methylpropanoyl)transferase] S-(2-methylbutanoyl)dihydrolipoyllysine + Thiamin diphosphate. 2-Methyl-1-hydroxybutyl-ThPP + Enzyme N6-(lipoyl)lysine <=> [Dihydrolipoyllysine-residue (2-methylpropanoyl)transferase] S-(2-methylbutanoyl)dihydrolipoyllysine + Thiamin diphosphate (R07604, EC 1.2.4.4). Catalysed by 2-oxoisovalerate dehydrogenase E1 component subunit alpha: QNH15_14945; 2-oxoisovalerate dehydrogenase E1 component subunit beta: QNH15_14940.
  (S)-2-Methylbutanoyl-CoA => 2-Methylbut-2-enoyl-CoA. (S)-2-Methylbutanoyl-CoA + Acceptor <=> 2-Methylbut-2-enoyl-CoA + Reduced acceptor (R03172, EC 1.3.8.7). Catalysed by acyl-CoA dehydrogenase: QNH15_12990.
  2-Methylacetoacetyl-CoA => Propanoyl-CoA + Acetyl-CoA. Propanoyl-CoA + Acetyl-CoA <=> CoA + 2-Methylacetoacetyl-CoA (R00927, EC 2.3.1.16). Catalysed by acetyl-CoA acyltransferase: QNH15_20180.
  Acetyl-CoA <=> Acetoacetyl-CoA. 2 Acetyl-CoA <=> CoA + Acetoacetyl-CoA (R00238, EC 2.3.1.16, 2.3.1.9). Catalysed by acetyl-CoA C-acetyltransferase: QNH15_01695, QNH15_13865, QNH15_14775, QNH15_18270, QNH15_25295; acetyl-CoA acyltransferase: QNH15_20180.
  2-Methylpropanoyl-CoA => 2-Methylprop-2-enoyl-CoA. 2-Methylpropanoyl-CoA + Acceptor <=> 2-Methylprop-2-enoyl-CoA + Reduced acceptor (R02661, EC 1.3.8.7). Catalysed by acyl-CoA dehydrogenase: QNH15_12990.
  (S)-Methylmalonate semialdehyde => Methylmalonate. (S)-Methylmalonate semialdehyde + NAD+ + H2O <=> Methylmalonate + NADH + H+ (R03869, EC 1.2.1.3). Catalysed by aldehyde dehydrogenase (NAD+): QNH15_03740, QNH15_04900, QNH15_22700.
  Acetoacetate <=> Acetoacetyl-CoA. Succinyl-CoA + Acetoacetate <=> Succinate + Acetoacetyl-CoA (R00410, EC 2.8.3.5). Catalysed by 3-oxoacid CoA-transferase subunit A: QNH15_14770; 3-oxoacid CoA-transferase subunit B: QNH15_20200.
  L-Valine <=> 3-Methyl-2-oxobutanoic acid. L-Valine + 2-Oxoglutarate <=> 3-Methyl-2-oxobutanoic acid + L-Glutamate (R01214, EC 2.6.1.42). Catalysed by branched-chain amino acid aminotransferase: ilvE.
  L-Valine <=> 3-Methyl-2-oxobutanoic acid. L-Valine + H2O + NAD+ <=> 3-Methyl-2-oxobutanoic acid + Ammonia + NADH + H+ (R01434, EC 1.4.1.9). Catalysed by leucine dehydrogenase: bcd.
  2-Methyl-3-oxopropanoate => Propanoyl-CoA. 2-Methyl-3-oxopropanoate + CoA + NAD+ <=> Propanoyl-CoA + CO2 + NADH + H+ (R00922, EC 1.2.1.27). Catalysed by malonate-semialdehyde dehydrogenase (acetylating) / methylmalonate-semialdehyde dehydrogenase: QNH15_01795.
  L-Isoleucine <=> (S)-3-Methyl-2-oxopentanoic acid. L-Isoleucine + 2-Oxoglutarate <=> (S)-3-Methyl-2-oxopentanoic acid + L-Glutamate (R02199, EC 2.6.1.42). Catalysed by branched-chain amino acid aminotransferase: ilvE.
